S-adenosylmethioninamine biosynthesis in Buphagus erythrorhynchus

Class: Amine and polyamine biosynthesis. Proteins placed by automatic annotation (unreviewed entries).

Sub-pathway: S-adenosylmethioninamine from S-adenosyl-L-methionine
Step 1 of 1: adenosylmethionine decarboxylase (EC 4.1.1.50). Genes: Amd1 (BUPERY_R02605, A0A7L3GXF3)
  S-adenosyl-L-methionine + H(+) = S-adenosyl 3-(methylsulfanyl)propylamine + CO2 [RHEA:15981]
